Pathway: Lysine biosynthesis - Hyphomicrobium nitrativorans
KEGG pathway hni00300
Organism: Hyphomicrobium nitrativorans (Prokaryotes > Bacteria > Alphaproteobacteria > Hyphomicrobium)
The steps and any description are KEGG's general ones. This genome's genes are matched to them by orthology.
Class: Metabolism > Amino acid metabolism

Lysine biosynthesis, succinyl-DAP pathway, aspartate => lysine (module M00016, partly present)
1) L-Aspartate => 4-Phospho-L-aspartate. ATP + L-Aspartate <=> ADP + 4-Phospho-L-aspartate (R00480, EC 2.7.2.4). Catalysed by aspartate kinase: W911_03220.
2) 4-Phospho-L-aspartate => L-Aspartate 4-semialdehyde. L-Aspartate 4-semialdehyde + Orthophosphate + NADP+ <=> 4-Phospho-L-aspartate + NADPH + H+ (R02291, EC 1.2.1.11). Catalysed by aspartate-semialdehyde dehydrogenase: W911_01990.
3) L-Aspartate 4-semialdehyde => (2S,4S)-4-Hydroxy-2,3,4,5-tetrahydrodipicolinate. L-Aspartate 4-semialdehyde + Pyruvate <=> (2S,4S)-4-Hydroxy-2,3,4,5-tetrahydrodipicolinate + H2O (R10147, EC 4.3.3.7). Catalysed by 4-hydroxy-tetrahydrodipicolinate synthase: W911_15555.
4) (2S,4S)-4-Hydroxy-2,3,4,5-tetrahydrodipicolinate => 2,3,4,5-Tetrahydrodipicolinate. Reaction R04198 or R04199. No gene is listed for this step.
5) 2,3,4,5-Tetrahydrodipicolinate => N-Succinyl-2-L-amino-6-oxoheptanedioate. Succinyl-CoA + 2,3,4,5-Tetrahydrodipicolinate + H2O <=> CoA + N-Succinyl-2-L-amino-6-oxoheptanedioate (R04365, EC 2.3.1.117). Catalysed by 2,3,4,5-tetrahydropyridine-2,6-dicarboxylate N-succinyltransferase: W911_02175.
6) N-Succinyl-2-L-amino-6-oxoheptanedioate <=> N-Succinyl-LL-2,6-diaminoheptanedioate. N-Succinyl-LL-2,6-diaminoheptanedioate + 2-Oxoglutarate <=> N-Succinyl-2-L-amino-6-oxoheptanedioate + L-Glutamate (R04475, EC 2.6.1.17). Catalysed by acetylornithine/N-succinyldiaminopimelate aminotransferase: W911_00765.
7) N-Succinyl-LL-2,6-diaminoheptanedioate => LL-2,6-Diaminoheptanedioate. Reaction R02734. No gene is listed for this step.
8) LL-2,6-Diaminoheptanedioate <=> meso-2,6-Diaminoheptanedioate (R02735, EC 5.1.1.7). Catalysed by diaminopimelate epimerase: W911_02020.
9) meso-2,6-Diaminoheptanedioate => L-Lysine. meso-2,6-Diaminoheptanedioate <=> L-Lysine + CO2 (R00451, EC 4.1.1.20). Catalysed by diaminopimelate decarboxylase: W911_02195.

Further reactions
* meso-2,6-Diaminoheptanedioate => UDP-N-acetylmuramoyl-L-alanyl-gamma-D-glutamyl-meso-2,6-diaminopimelate. ATP + UDP-N-acetylmuramoyl-L-alanyl-D-glutamate + meso-2,6-Diaminoheptanedioate <=> ADP + Orthophosphate + UDP-N-acetylmuramoyl-L-alanyl-gamma-D-glutamyl-meso-2,6-diaminopimelate (R02788, EC 6.3.2.13). Catalysed by UDP-N-acetylmuramoyl-L-alanyl-D-glutamate--2,6-diaminopimelate ligase: W911_16405.
* UDP-N-acetylmuramoyl-L-alanyl-gamma-D-glutamyl-meso-2,6-diaminopimelate => UDP-N-acetylmuramoyl-L-alanyl-D-glutamyl-6-carboxy-L-lysyl-D-alanyl-D-alanine. ATP + UDP-N-acetylmuramoyl-L-alanyl-gamma-D-glutamyl-meso-2,6-diaminopimelate + D-Alanyl-D-alanine <=> ADP + Orthophosphate + UDP-N-acetylmuramoyl-L-alanyl-D-glutamyl-6-carboxy-L-lysyl-D-alanyl-D-alanine (R04617, EC 6.3.2.10). Catalysed by UDP-N-acetylmuramoyl-tripeptide--D-alanyl-D-alanine ligase: W911_16400.
* L-Homoserine <=> L-Aspartate 4-semialdehyde. L-Homoserine + NAD+ <=> L-Aspartate 4-semialdehyde + NADH + H+ (R01773, EC 1.1.1.3). Catalysed by homoserine dehydrogenase: W911_08805.
* L-Homoserine <=> L-Aspartate 4-semialdehyde. L-Homoserine + NADP+ <=> L-Aspartate 4-semialdehyde + NADPH + H+ (R01775, EC 1.1.1.3). Catalysed by homoserine dehydrogenase: W911_08805.
